DNA replication in Aspergillus leporis

Class: Genetic information processing. Proteins placed by automatic annotation (unreviewed entries).

Member: ribonucleoside-diphosphate reductase (EC 1.17.4.1). Genes: BDV29DRAFT_105465 (A0A5N5X4K5)
  a 2'-deoxyribonucleoside 5'-diphosphate + [thioredoxin]-disulfide + H2O = a ribonucleoside 5'-diphosphate + [thioredoxin]-dithiol [RHEA:23252]
